Organism: Pseudomonas alkylphenolica. Proteins placed by automatic annotation (unreviewed entries).

Member: pyrroloquinoline-quinone synthase (EC 1.3.3.11). Genes: pqqC (GPJ81_02775, A0A077F6N7)
  6-(2-amino-2-carboxyethyl)-7,8-dioxo-1,2,3,4,7,8-hexahydroquinoline-2,4-dicarboxylate + 3 O2 = pyrroloquinoline quinone + 2 H2O2 + 2 H2O + H(+) [RHEA:10692]
Member: PqqA peptide cyclase (EC 1.21.98.4). Genes: pqqE (GPJ81_02765, A0A6I6H5G1)
  [PQQ precursor protein] + S-adenosyl-L-methionine = E-Y cross-linked-[PQQ precursor protein] + 5'-deoxyadenosine + L-methionine + H(+) [RHEA:56836]
Other members. Genes: pqqA (GPJ81_02785, A0A077F8A2), pqqF (GPJ81_02790, A0A6I6GMN0), pqqD (GPJ81_02770, A0A6I6GRQ2), pqqB (GPJ81_02780, A0A6I6H0M9)

Pathway: pyrroloquinoline quinone biosynthesis (cofactor biosynthesis) in Pseudomonas alkylphenolica.
